Organism: Arabidopsis thaliana
Source: PlantRegMap

Targets from ChIP-seq or literature (10):
SULTR1;2, APS4, BCAT4, UGP3, CYP79F2, CYP79F1, CYP83B1, CYP79B2, CYP79B3, MYB34

Regulon: EIL3 targets
Transcription factor gene: AT1G73730
